Pathway: Monobactam biosynthesis - Mycobacterium kiyosense
KEGG pathway mky00261
Organism: Mycobacterium kiyosense (Prokaryotes > Bacteria > Actinomycetota > Mycobacterium)
Projected from a reference pathway through KEGG orthologs, so not all of it need apply to this organism.
Only part of this genome's gene assignments is listed here.
Class: Metabolism > Biosynthesis of other secondary metabolites

Monobactams are beta-lactam antibiotics containing a monocyclic beta-lactam nucleus, which is structurally different from penicillin and cephalosporin core structures with another fused ring. This diagram shows biosynthesis of nocardicin A, a naturally occurring monobactam, via the pentapeptide formed by condensation of L-4-hydroxyphenylglycine (L-pHPG), L-arginine and L-serine. Other naturally occurring monobactams are also shown but the biosynthetic pathway is not yet fully characterized. Sulfazecin and other 3-aminomonobactamic acid derivatives are derived from serine or threonine, and tabtoxinine-beta-lactam is a phytotoxin. Aztreonam, a synthetic monobactam originally isolated as SQ 26,180 from Chromobacterium violaceum, is the first clinically used monobactam.

Reactions:
- L-4-Hydroxyphenylglycine + L-Arginine + L-Serine => Nocardicin G. 5 ATP + 3 L-4-Hydroxyphenylglycine + L-Arginine + L-Serine + H2O <=> 5 AMP + 5 Diphosphate + Nocardicin G + L-4-Hydroxyphenylglycyl-L-arginine (R10880). Catalysed by MbtH protein: IWGMT90018_21090.
- L-Aspartate => 4-Phospho-L-aspartate. ATP + L-Aspartate <=> ADP + 4-Phospho-L-aspartate (R00480, EC 2.7.2.4). Catalysed by aspartate kinase: ask (IWGMT90018_59510).
- Sulfate => Adenylyl sulfate. ATP + Sulfate <=> Diphosphate + Adenylyl sulfate (R00529, EC 2.7.7.4). Catalysed by bifunctional enzyme CysN/CysC: cysNC (IWGMT90018_43290), IWGMT90018_48830; sulfate adenylyltransferase subunit 2: cysD (IWGMT90018_43300), IWGMT90018_48820.
- Pyruvate + L-Aspartate 4-semialdehyde => (2S,4S)-4-Hydroxy-2,3,4,5-tetrahydrodipicolinate. L-Aspartate 4-semialdehyde + Pyruvate <=> (2S,4S)-4-Hydroxy-2,3,4,5-tetrahydrodipicolinate + H2O (R10147, EC 4.3.3.7). Catalysed by 4-hydroxy-tetrahydrodipicolinate synthase: dapA2 (IWGMT90018_16580), dapA (IWGMT90018_38660), IWGMT90018_42060.
- (2S,4S)-4-Hydroxy-2,3,4,5-tetrahydrodipicolinate => 2,3,4,5-Tetrahydrodipicolinate. 2,3,4,5-Tetrahydrodipicolinate + NAD+ + H2O <=> (2S,4S)-4-Hydroxy-2,3,4,5-tetrahydrodipicolinate + NADH + H+ (R04198, EC 1.17.1.8). Catalysed by 4-hydroxy-tetrahydrodipicolinate reductase: IWGMT90018_16270, dapB_3 (IWGMT90018_38980).
- (2S,4S)-4-Hydroxy-2,3,4,5-tetrahydrodipicolinate => 2,3,4,5-Tetrahydrodipicolinate. 2,3,4,5-Tetrahydrodipicolinate + NADP+ + H2O <=> (2S,4S)-4-Hydroxy-2,3,4,5-tetrahydrodipicolinate + NADPH + H+ (R04199, EC 1.17.1.8). Catalysed by 4-hydroxy-tetrahydrodipicolinate reductase: IWGMT90018_16270, dapB_3.

Other genes on the map:
- asd (IWGMT90018_59500): aspartate-semialdehyde dehydrogenase [K00133; EC 1.2.1.11]
